Organism: Mus musculus (translated from human by orthology)
Evidence: text mining, prediction, high-throughput screens or automatic expansion of pathway diagrams; not curated as such by hand

Text-mined or predicted regulation:
Transcription factors without a cited paper, each regulates transcription of [this gene product]: Arid2, Creb1, Hbp1, Hmgn3, Junb, Kmt2a, Nfkb1, Nrf1, Stat5b, Tgif2 [ReMap, DoRothEA confidence D]; Cebpa, Ctcf, E2f4, Egr1, Ets1, Foxa1, Gata2, Mitf, Prdm14, Stat1, Tfap2c, Tp53 [PAZAR, DoRothEA confidence D]; E2f1, Fos [HOCOMOCO, PAZAR, DoRothEA confidence C]; Foxj2, Zfx [JASPAR, ReMap, DoRothEA confidence C]; Hnf4a [ENCODE-proximal, PAZAR, DoRothEA confidence D]

Target: Pcgf5
Identifier: Q3UK78
Protein name: Polycomb group RING finger protein 5